Target: Nop56
Organism: Mus musculus (translated from human by orthology)
Evidence: text mining, prediction, high-throughput screens or automatic expansion of pathway diagrams; not curated as such by hand
Identifier: Q9D6Z1
Protein name: Nucleolar protein 56

Text-mined or predicted regulation:
1. Csnk2a2 (Casein kinase II subunit alpha') acts on Nop56 [NetworKIN; PMID 17570479]
2. Transcription factors without a cited paper, each regulates transcription of Nop56: Ctcf, Ets1, Fos [PAZAR, DoRothEA confidence D]; E2f4 [ARACNe-GTEx, PAZAR, DoRothEA confidence D]; Ep300, Jund [ENCODE-proximal]; Smad5 [ReMap, DoRothEA confidence D]
3. Phosphorylation at Ser513 by Csnk2a2 [KEA; PMID 17570479]